Pentose phosphate pathway in Cyanobium usitatum str. Tous

Class: Carbohydrate degradation. Proteins placed by automatic annotation (unreviewed entries).

Sub-pathway: D-ribose 5-phosphate from D-ribulose 5-phosphate (non-oxidative stage)
Step 1 of 1: ribose-5-phosphate isomerase (EC 5.3.1.6). Genes: rpiA (C7K55_05290, A0A2P7MYQ6)
  aldehydo-D-ribose 5-phosphate = D-ribulose 5-phosphate [RHEA:14657]

Sub-pathway: D-glyceraldehyde 3-phosphate and beta-D-fructose 6-phosphate from D-ribose 5-phosphate and D-xylulose 5-phosphate (non-oxidative stage)
Step 2 of 3: transaldolase (EC 2.2.1.2). Genes: tal (C7K55_05610, A0A2P7MXK4)
  D-sedoheptulose 7-phosphate + D-glyceraldehyde 3-phosphate = D-erythrose 4-phosphate + beta-D-fructose 6-phosphate [RHEA:17053]

Sub-pathway: D-ribulose 5-phosphate from D-glucose 6-phosphate (oxidative stage)
Step 1 of 3: glucose-6-phosphate dehydrogenase (NADP(+)) (EC 1.1.1.49); glucose-6-phosphate dehydrogenase [NAD(P)(+)] (EC 1.1.1.363). Genes: zwf (C7K55_12410, A0A2P7MQV4)
  D-glucose 6-phosphate + NADP(+) = 6-phospho-D-glucono-1,5-lactone + NADPH + H(+) [RHEA:15841]
Step 2 of 3: 6-phosphogluconolactonase (EC 3.1.1.31). Genes: pgl (C7K55_02330, A0A2P7N046)
  6-phospho-D-glucono-1,5-lactone + H2O = 6-phospho-D-gluconate + H(+) [RHEA:12556]
Step 3 of 3: phosphogluconate dehydrogenase (NADP(+)-dependent, decarboxylating) (EC 1.1.1.44). Genes: C7K55_02335 (A0A2P7N021)
  6-phospho-D-gluconate + NADP(+) = D-ribulose 5-phosphate + CO2 + NADPH [RHEA:10116]
